L-phenylalanine biosynthesis in Cryobacterium tagatosivorans

Class: Amino-acid biosynthesis. Proteins placed by automatic annotation (unreviewed entries).

Sub-pathway: phenylpyruvate from prephenate
Step 1 of 1: prephenate dehydratase (EC 4.2.1.51). Genes: pheA (E3O23_00675, A0A4R8UKK4)
  prephenate + H(+) = 3-phenylpyruvate + CO2 + H2O [RHEA:21648]
